MapMan bin: Photosynthesis > photophosphorylation > photosystem II > assembly > stabilizing factor (Psb33)
Species: Triticum aestivum
Database: MapMan bin assignment (PLAZA 5.0)
Identifier: 1.1.1.3.13
Parent bin: Photosynthesis > photophosphorylation > photosystem II > assembly

Genes assigned to this bin (3):
- LOC123086759 (uncharacterized LOC123086759)
- LOC123091223 (uncharacterized LOC123091223)
- LOC123096218 (uncharacterized LOC123096218)
